Polyprenyl Metabolism in Leptolyngbya valderiana BDU 20041
Subsystem of EMBL GEMs Leptolyngbya valderiana BDU 20041, a genome-scale metabolic model of Leptolyngbya valderiana BDU 20041. It holds 3 reactions and 1 gene.
The model file names no subsystems; reactions are grouped by the subsystem or pathway that their identifiers have in BiGG, VMH, KEGG or MetaCyc, so a group may be only a fragment of its pathway.

1. Decaprenyl synthase, EC 2.5.1.91
   Farnesyl diphosphate + 7 Isopentenyl diphosphate => 7 Diphosphate + All trans Decaprenyl diphosphate  (cytosol)
   Genes: WP_063714380.1

2. Undecaprenyl-diphosphate synthase
   Isopentenyl diphosphate + All trans Decaprenyl diphosphate => Diphosphate + Undecaprenyl diphosphate  (cytosol)
   Genes: WP_063714380.1

3. 2C-methyl-D-erythritol 2,4 cyclodiphosphate dehydratase
   2-C-methyl-D-erythritol 2,4-cyclodiphosphate + H+ => 1-hydroxy-2-methyl-2-(E)-butenyl 4-diphosphate + H2O  (cytosol)